Organism: Leptospira congkakensis. Proteins placed by automatic annotation (unreviewed entries).

Member: cytochrome-c oxidase (EC 7.1.1.9). Genes: ctaD (EHQ69_14680, A0A4Z1A478)
  4 Fe(II)-[cytochrome c] + O2 + 8 H(+)(in) = 4 Fe(III)-[cytochrome c] + 2 H2O + 4 H(+)(out) [RHEA:11436]

Pathway: oxidative phosphorylation (energy metabolism) in Leptospira congkakensis.
